Organism: Mus musculus (translated from human by orthology)

Regulation collected from pathway and interaction resources:
Binding partners, no direction known: Clic1 [HINT, IntAct, SPIKE; PMID 33961781, 32296183, 14667819]; Clic4 [HINT, IntAct; PMID 33961781, 32296183]; Clic5 [HINT, IntAct; PMID 33961781, 32296183]; Ppp1ca [HINT, HPRD, IntAct, Lit-BM-17, SPIKE; PMID 22321011, 28330616, 33961781, 15231748, 32296183, 26186194]; Ppp1cc [HINT, Lit-BM-17; PMID 21382349, 23080069, 24366813, 33961781, 26186194]

Target: Tprn
Identifier: A2AI08
Protein name: Taperin